Organism: Rhizobium grahamii CCGE 502. Proteins placed by automatic annotation (unreviewed entries).

Sub-pathway: L-glutamate from L-proline
Step 2 of 2: L-glutamate gamma-semialdehyde dehydrogenase (EC 1.2.1.88); proline dehydrogenase (EC 1.5.5.2). Genes: RGCCGE502_29573 (S3HMV8)
  L-glutamate 5-semialdehyde + NAD(+) + H2O = L-glutamate + NADH + 2 H(+) [RHEA:30235]
  L-proline + a quinone = (S)-1-pyrroline-5-carboxylate + a quinol + H(+) [RHEA:23784]

Pathway: L-proline degradation into L-glutamate (amino-acid degradation) in Rhizobium grahamii CCGE 502.
